Organism: Tritonibacter horizontis. Proteins placed by automatic annotation (unreviewed entries).

Sub-pathway: 3-deoxy-D-manno-octulosonate from D-ribulose 5-phosphate
Step 2 of 3: 3-deoxy-8-phosphooctulonate synthase (EC 2.5.1.55). Genes: kdsA (TRIHO_09700, A0A132C0Q4)
  D-arabinose 5-phosphate + phosphoenolpyruvate + H2O = 3-deoxy-alpha-D-manno-2-octulosonate-8-phosphate + phosphate [RHEA:14053]

Pathway: 3-deoxy-D-manno-octulosonate biosynthesis (carbohydrate biosynthesis) in Tritonibacter horizontis.
